Isopentenyl diphosphate biosynthesis via DXP pathway in Breznakia blatticola

Class: Isoprenoid biosynthesis. Proteins placed by automatic annotation (unreviewed entries).

Sub-pathway: isopentenyl diphosphate from 1-deoxy-D-xylulose 5-phosphate
Step 1 of 6: 1-deoxy-D-xylulose-5-phosphate reductoisomerase (EC 1.1.1.267). Genes: dxr (EDD63_11312, A0A4R7ZTS3)
  2-C-methyl-D-erythritol 4-phosphate + NADP(+) = 1-deoxy-D-xylulose 5-phosphate + NADPH + H(+) [RHEA:13717]
Step 2 of 6: 2-C-methyl-D-erythritol 4-phosphate cytidylyltransferase (EC 2.7.7.60). Genes: EDD63_15214 (A0A4R7Z8M5)
  2-C-methyl-D-erythritol 4-phosphate + CTP + H(+) = 4-CDP-2-C-methyl-D-erythritol + diphosphate [RHEA:13429]
Step 3 of 6: 4-(cytidine 5'-diphospho)-2-C-methyl-D-erythritol kinase (EC 2.7.1.148). Genes: ispE (EDD63_1118, A0A4R7ZSV4)
  4-CDP-2-C-methyl-D-erythritol + ATP = 4-CDP-2-C-methyl-D-erythritol 2-phosphate + ADP + H(+) [RHEA:18437]
Step 4 of 6: 2-C-methyl-D-erythritol 2,4-cyclodiphosphate synthase (EC 4.6.1.12). Genes: ispF (EDD63_16611, A0A4R7Z9Q1)
  4-CDP-2-C-methyl-D-erythritol 2-phosphate = 2-C-methyl-D-erythritol 2,4-cyclic diphosphate + CMP [RHEA:23864]
Step 5 of 6: (E)-4-hydroxy-3-methylbut-2-enyl-diphosphate synthase (flavodoxin) (EC 1.17.7.3). Genes: ispG (EDD63_11344, A0A4R7ZQZ1)
  (2E)-4-hydroxy-3-methylbut-2-enyl diphosphate + oxidized [flavodoxin] + H2O + 2 H(+) = 2-C-methyl-D-erythritol 2,4-cyclic diphosphate + reduced [flavodoxin] [RHEA:43604]
Step 6 of 6: 4-hydroxy-3-methylbut-2-enyl diphosphate reductase (EC 1.17.7.4). Genes: ispH (EDD63_11347, A0A4R7ZS89)
  dimethylallyl diphosphate + 2 oxidized [2Fe-2S]-[ferredoxin] + H2O = (2E)-4-hydroxy-3-methylbut-2-enyl diphosphate + 2 reduced [2Fe-2S]-[ferredoxin] + 2 H(+) [RHEA:24825]
  isopentenyl diphosphate + 2 oxidized [2Fe-2S]-[ferredoxin] + H2O = (2E)-4-hydroxy-3-methylbut-2-enyl diphosphate + 2 reduced [2Fe-2S]-[ferredoxin] + 2 H(+) [RHEA:24488]
